Phosphatidylcholine biosynthesis in Probosciger aterrimus

Class: Phospholipid metabolism. Proteins placed by automatic annotation (unreviewed entries).

Sub-pathway: phosphatidylcholine from phosphocholine
Step 1 of 2: choline-phosphate cytidylyltransferase (EC 2.7.7.15). Genes: Pcyt1b (PROATE_R00725, A0A7K5F0J7), Pcyt1a (PROATE_R04845, A0A7K5FQF9)
  phosphocholine + CTP + H(+) = CDP-choline + diphosphate [RHEA:18997]

Not placed at a step:
Member. Genes: Pemt (PROATE_R06487, A0A7K5FJH0)
  1-hexadecanoyl-2-(4Z,7Z,10Z,13Z,16Z,19Z-docosahexaenoyl)-sn-glycero-3-phospho-N,N-dimethylethanolamine + S-adenosyl-L-methionine = 1-hexadecanoyl-2-(4Z,7Z,10Z,13Z,16Z,19Z-docosahexaenoyl)-sn-glycero-3-phosphocholine + S-adenosyl-L-homocysteine + H(+) [RHEA:70771]
  1,2-di-(9Z-octadecenoyl)-sn-glycero-3-phospho-N,N-dimethylethanolamine + S-adenosyl-L-methionine = 1,2-di-(9Z-octadecenoyl)-sn-glycero-3-phosphocholine + S-adenosyl-L-homocysteine + H(+) [RHEA:70623]
  1,2-di-(9Z,12Z,15Z-octadecatrienoyl)-sn-glycero-3-phospho-N-methylethanolamine + S-adenosyl-L-methionine = 1,2-di-(9Z,12Z,15Z-octadecatrienoyl)-sn-glycero-3-phospho-N,N-dimethylethanolamine + S-adenosyl-L-homocysteine + H(+) [RHEA:70755]
  1,2-di-(9Z,12Z,15Z-octadecatrienoyl)-sn-glycero-3-phosphoethanolamine + S-adenosyl-L-methionine = 1,2-di-(9Z,12Z,15Z-octadecatrienoyl)-sn-glycero-3-phospho-N-methylethanolamine + S-adenosyl-L-homocysteine + H(+) [RHEA:70751]
  1-hexadecanoyl-2-(4Z,7Z,10Z,13Z,16Z,19Z-docosahexaenoyl)-sn-glycero-3-phosphoethanolamine + S-adenosyl-L-methionine = 1-hexadecanoyl-2-(4Z,7Z,10Z,13Z,16Z,19Z-docosahexaenoyl)-sn-glycero-3-phospho-N-methylethanolamine + S-adenosyl-L-homocysteine + H(+) [RHEA:70763]
  1,2-di-(9Z,12Z-octadecadienoyl)-sn-glycero-3-phospho-N-methylethanolamine + S-adenosyl-L-methionine = 1,2-di-(9Z,12Z-octadecadienoyl)-sn-glycero-3-phospho-N,N-dimethylethanolamine + S-adenosyl-L-homocysteine + H(+) [RHEA:70743]
  1,2-di-(9Z-octadecenoyl)-sn-glycero-3-phosphoethanolamine + S-adenosyl-L-methionine = 1,2-di-(9Z-octadecenoyl)-sn-glycero-3-phospho-N-methylethanolamine + S-adenosyl-L-homocysteine + H(+) [RHEA:70619]
  1-hexadecanoyl-2-(4Z,7Z,10Z,13Z,16Z,19Z-docosahexaenoyl)-sn-glycero-3-phospho-N-methylethanolamine + S-adenosyl-L-methionine = 1-hexadecanoyl-2-(4Z,7Z,10Z,13Z,16Z,19Z-docosahexaenoyl)-sn-glycero-3-phospho-N,N-dimethylethanolamine + S-adenosyl-L-homocysteine + H(+) [RHEA:70767]
  1,2-di-(9Z,12Z-octadecadienoyl)-sn-glycero-3-phospho-N,N-dimethylethanolamine + S-adenosyl-L-methionine = 1,2-di-(9Z,12Z-octadecadienoyl)-sn-glycero-3-phosphocholine + S-adenosyl-L-homocysteine + H(+) [RHEA:70747]
  1,2-di-(9Z,12Z,15Z-octadecatrienoyl)-sn-glycero-3-phospho-N,N-dimethylethanolamine + S-adenosyl-L-methionine = 1,2-di-(9Z,12Z,15Z-octadecatrienoyl)-sn-glycero-3-phosphocholine + S-adenosyl-L-homocysteine + H(+) [RHEA:70759]
  1,2-di-(9Z,12Z-octadecadienoyl)-sn-glycero-3-phosphoethanolamine + S-adenosyl-L-methionine = 1,2-di-(9Z,12Z-octadecadienoyl)-sn-glycero-3-phospho-N-methylethanolamine + S-adenosyl-L-homocysteine + H(+) [RHEA:70739]
  1,2-di-(9Z-octadecenoyl)-sn-glycero-3-phospho-N-methylethanolamine + S-adenosyl-L-methionine = 1,2-di-(9Z-octadecenoyl)-sn-glycero-3-phospho-N,N-dimethylethanolamine + S-adenosyl-L-homocysteine + H(+) [RHEA:46112]
